Hopanoid biosynthesis in Komagataeibacter rhaeticus

Class: Secondary metabolite biosynthesis. Proteins placed by automatic annotation (unreviewed entries).

Other members. Genes: shc (GWK63_07055, A0A858JIA0)
